Solute transport > primary active transport > V-type ATPase complex > peripheral V1 subcomplex > subunit G
Allium sativum, MapMan bin assignment (PLAZA 5.0)

Identifier: 24.1.1.2.7
Parent bin: Solute transport > primary active transport > V-type ATPase complex > peripheral V1 subcomplex

Genes assigned to this bin (5):
- Asa2G05163
- Asa3G02186
- Asa4G03956
- Asa7G01254
- Asa8G02892
